A KEGG organism pathway
Organism: Loxodonta africana (African savanna elephant) (Eukaryotes > Animals > Mammals > Proboscidea)
Derived from the reference map by orthology, which does not show that the pathway is active here.

[Interactions and regulation (reference wiring, genes placed by orthology)]
GRM7 activates GNAI1 group (GNAI1, GNAI2, GNAI3, GNAO1, GNB1, GNB2, GNB3, GNB4, GNB5, GNG2, GNG3, GNG4, GNG5, GNG7, GNG10, GNG11, GNG14, GNG12, GNG13, GNGT1, GNGT2).
GNAI1 group activates KCNJ3.
GNAI1 group inhibits ADCY1 group (ADCY1, ADCY2, ADCY3, ADCY4, ADCY5, ADCY6, ADCY7, ADCY8, ADCY9) and CACNA1A.
ADCY1 group activates 3',5'-Cyclic AMP.
3',5'-Cyclic AMP activates PRKACB/PRKACA.
KCNJ3 inhibits CACNA1A.
PPP3CA group (PPP3CA, PPP3CC, PPP3CB, PPP3R1, PPP3R2) activates GRM5.
GRM5 activates GRIN1 group (GRIN1, GRIN2B, GRIN2C, GRIN2D, GRIN3A), TRPC1, GNAQ and 100655206 [GNAS]/100669226 [GNAS].
GRM5 binds HOMER1/HOMER3/HOMER2.
GRIN1 group binds DLG4.
DLG4 binds DLGAP1.
DLGAP1 binds SHANK2/SHANK1/100662070 [SHANK].
SHANK2/SHANK1/100662070 [SHANK] binds HOMER1/HOMER3/HOMER2.
HOMER1/HOMER3/HOMER2 binds HOMER1/HOMER3/HOMER2.
HOMER1/HOMER3/HOMER2 binds GRM5.
100655206 [GNAS]/100669226 [GNAS] activates ADCY1 group.
ADCY1 group activates L-Glutamine.
L-Glutamine activates PRKACB/PRKACA.
GNAQ activates PLCB4 group (PLCB4, PLCB1, PLCB2, PLCB3).
PLCB4 group activates D-myo-Inositol 1,4,5-trisphosphate and Diacylglycerol.
Diacylglycerol activates PRKCA/PRKCB/PRKCG.
PRKCA/PRKCB/PRKCG activates PLA2G4B group (PLA2G4B, PLA2G4D, PLA2G4F, PLA2G4A, PLA2G4E), PLD1/PLD2 and MAPK3/MAPK1.
D-myo-Inositol 1,4,5-trisphosphate activates ITPR1/ITPR2/ITPR3.
HOMER1/HOMER3/HOMER2 binds ITPR1/ITPR2/ITPR3.
L-Glutamate activates GRM5, GRM3, GRM4/GRM8, GRM2/GRM3, GRIK1 group (GRIK1, GRIK2, GRIK3, GRIK4, GRIK5), GRIA1 group (GRIA1, GRIA2, GRIA3, GRIA4), GRIN1 group, GRM4/GRM6 and GRM7/GRM8.
GRM2/GRM3 activates GNAI1 group and GRK3/GRK2.
GRM4/GRM8 activates GNAI1 group.
GRM2/GRM3 activates GNAI2 group (GNAI1, GNAI2, GNAI3, GNAO1).
GNAI2 group inhibits ADCY1 group.
GRM7/GRM8 activates GNAI2 group.
GRM4/GRM6 activates GNAI2 group.
Calcium cation activates PRKCA/PRKCB/PRKCG.

[Genes]
SLC38A1 (100672492): sodium-coupled neutral amino acid transporter 1 isoform X1 [K14990]
SLC38A2 (100672778): sodium-coupled neutral amino acid transporter 2 isoform X1 [K14207]
GLS (100668982): glutaminase kidney isoform, mitochondrial isoform X4 [K01425; EC 3.5.1.2]
GLS2 (100673149): glutaminase liver isoform, mitochondrial [K01425; EC 3.5.1.2]
SLC17A8 (100662164): vesicular glutamate transporter 3 [K12302]
SLC17A6 (100669857): vesicular glutamate transporter 2 [K12302]
SLC17A7 (100657804): vesicular glutamate transporter 1 [K12302]
GRIK1 (100654024): glutamate receptor ionotropic, kainate 1 isoform X5 [K05201]
GRIK2 (100662247): glutamate receptor ionotropic, kainate 2 isoform X1 [K05202]
GRIK3 (100665987): glutamate receptor ionotropic, kainate 3 [K05203]
GRIK4 (100661187): glutamate receptor ionotropic, kainate 4 [K05204]
GRIK5 (100668613): glutamate receptor ionotropic, kainate 5 [K05205]
GRIA1 (100676565): glutamate receptor 1 isoform X2 [K05197]
GRIA2 (104846717): glutamate receptor 2 [K05198]
GRIA3 (100658980): glutamate receptor 3 isoform X1 [K05199]
GRIA4 (100658415): LOW QUALITY PROTEIN: glutamate receptor 4 [K05200]
GRIN1 (100663779): glutamate receptor ionotropic, NMDA 1 [K05208]
GRIN2B (100660738): LOW QUALITY PROTEIN: glutamate receptor ionotropic, NMDA 2B [K05210]
GRIN2C (100656237): LOW QUALITY PROTEIN: glutamate receptor ionotropic, NMDA 2C [K05211]
GRIN2D (100653538): LOW QUALITY PROTEIN: glutamate receptor ionotropic, NMDA 2D [K05212]
GRIN3A (100668524): glutamate receptor ionotropic, NMDA 3A [K05213]
PPP3CA (100661626): serine/threonine-protein phosphatase 2B catalytic subunit alpha isoform [K04348; EC 3.1.3.16]
PPP3CC (100664832): serine/threonine-protein phosphatase 2B catalytic subunit gamma isoform isoform X1 [K04348; EC 3.1.3.16]
PPP3CB (100677352): serine/threonine-protein phosphatase 2B catalytic subunit beta isoform isoform X1 [K04348; EC 3.1.3.16]
PPP3R1 (111751572): calcineurin subunit B type 1 [K06268]
PPP3R2 (100668807): calcineurin subunit B type 2 [K06268]
DLG4 (100656811): disks large homolog 4 isoform X6 [K11828]
DLGAP1 (100659604): LOW QUALITY PROTEIN: disks large-associated protein 1 [K15008]
SHANK2 (104847189): SH3 and multiple ankyrin repeat domains protein 3-like [K15009]
100662070: SH3 and multiple ankyrin repeat domains protein 2 [K15009]
SHANK1 (100658653): LOW QUALITY PROTEIN: SH3 and multiple ankyrin repeat domains protein 1 [K15009]
TRPC1 (100654811): short transient receptor potential channel 1 isoform X1 [K04964]
GRM5 (100676641): LOW QUALITY PROTEIN: metabotropic glutamate receptor 5 [K04604]
HOMER1 (100672706): homer protein homolog 1 [K15010]
HOMER3 (100666467): homer protein homolog 3 [K15010]
HOMER2 (100657081): LOW QUALITY PROTEIN: homer protein homolog 2 [K15010]
GNAQ (100656672): guanine nucleotide-binding protein G(q) subunit alpha isoform X1 [K04634]
PLCB4 (100670617): 1-phosphatidylinositol 4,5-bisphosphate phosphodiesterase beta-4 isoform X3 [K05858; EC 3.1.4.11]
PLCB1 (100672435): LOW QUALITY PROTEIN: 1-phosphatidylinositol 4,5-bisphosphate phosphodiesterase beta-1 [K05858; EC 3.1.4.11]
PLCB2 (100668575): LOW QUALITY PROTEIN: 1-phosphatidylinositol 4,5-bisphosphate phosphodiesterase beta-2 [K05858; EC 3.1.4.11]
PLCB3 (100663829): 1-phosphatidylinositol 4,5-bisphosphate phosphodiesterase beta-3 isoform X1 [K05858; EC 3.1.4.11]
PRKCA (100665537): protein kinase C alpha type isoform X1 [K02677; EC 2.7.11.13]
PRKCB (100672078): LOW QUALITY PROTEIN: protein kinase C beta type [K19662; EC 2.7.11.13]
PRKCG (100671733): LOW QUALITY PROTEIN: protein kinase C gamma type [K19663; EC 2.7.11.13]
ITPR1 (100665028): LOW QUALITY PROTEIN: inositol 1,4,5-trisphosphate receptor type 1 [K04958]
ITPR2 (100667845): inositol 1,4,5-trisphosphate receptor type 2 [K04959]
ITPR3 (100659666): LOW QUALITY PROTEIN: inositol 1,4,5-trisphosphate receptor type 3 [K04960]
PLA2G4B (111753010): cytosolic phospholipase A2 beta isoform X1 [K16342; EC 3.1.1.4]
PLA2G4D (100675131): LOW QUALITY PROTEIN: cytosolic phospholipase A2 delta [K16342; EC 3.1.1.4]
PLA2G4F (100675410): LOW QUALITY PROTEIN: cytosolic phospholipase A2 zeta [K16342; EC 3.1.1.4]
PLA2G4A (100658490): cytosolic phospholipase A2 isoform X2 [K16342; EC 3.1.1.4]
PLA2G4E (100667057): cytosolic phospholipase A2 epsilon [K16342; EC 3.1.1.4]
PLD1 (100660595): phospholipase D1 isoform X2 [K01115; EC 3.1.4.4]
PLD2 (100658318): LOW QUALITY PROTEIN: phospholipase D2 [K01115; EC 3.1.4.4]
MAPK3 (100658240): mitogen-activated protein kinase 3 [K04371; EC 2.7.11.24]
MAPK1 (100665157): mitogen-activated protein kinase 1 [K04371; EC 2.7.11.24]
100655206: guanine nucleotide-binding protein G(s) subunit alpha isoform X1 [K04632]
100669226: neuroendocrine secretory protein 55-like [K04632]
ADCY1 (100671072): adenylate cyclase type 1 [K08041; EC 4.6.1.1]
ADCY2 (100673570): LOW QUALITY PROTEIN: adenylate cyclase type 2 [K08042; EC 4.6.1.1]
ADCY3 (100674724): adenylate cyclase type 3 [K08043; EC 4.6.1.1]
ADCY4 (100675525): adenylate cyclase type 4 [K08044; EC 4.6.1.1]
ADCY5 (100670244): LOW QUALITY PROTEIN: adenylate cyclase type 5 [K08045; EC 4.6.1.1]
ADCY6 (100653532): adenylate cyclase type 6 isoform X1 [K08046; EC 4.6.1.1]
ADCY7 (100653771): adenylate cyclase type 7 isoform X1 [K08047; EC 4.6.1.1]
ADCY8 (100661616): adenylate cyclase type 8 [K08048; EC 4.6.1.1]
ADCY9 (100663448): LOW QUALITY PROTEIN: adenylate cyclase type 9 [K08049; EC 4.6.1.1]
PRKACB (100656966): cAMP-dependent protein kinase catalytic subunit beta isoform X1 [K04345; EC 2.7.11.11]
PRKACA (100674245): cAMP-dependent protein kinase catalytic subunit alpha [K04345; EC 2.7.11.11]
GRM2 (100664937): metabotropic glutamate receptor 2 [K04605]
GRM3 (100663502): metabotropic glutamate receptor 3 isoform X1 [K04606]
GRM4 (100668676): metabotropic glutamate receptor 4 [K04607]
GRM6 (100673918): LOW QUALITY PROTEIN: metabotropic glutamate receptor 6 [K04608]
GRM7 (100664172): metabotropic glutamate receptor 7 isoform X1 [K04609]
GRM8 (100662461): LOW QUALITY PROTEIN: metabotropic glutamate receptor 8 [K04610]
GNAI1 (100666344): guanine nucleotide-binding protein G(i) subunit alpha-1 [K04630]
GNAI2 (100670234): guanine nucleotide-binding protein G(i) subunit alpha-2 [K04630]
GNAI3 (100667957): LOW QUALITY PROTEIN: guanine nucleotide-binding protein G(k) subunit alpha [K04630]
GNAO1 (100658419): guanine nucleotide-binding protein G(o) subunit alpha [K04534]
GNB1 (100673391): guanine nucleotide-binding protein G(I)/G(S)/G(T) subunit beta-1 [K04536]
GNB2 (100677127): guanine nucleotide-binding protein G(I)/G(S)/G(T) subunit beta-2 [K04537]
GNB3 (100674807): guanine nucleotide-binding protein G(I)/G(S)/G(T) subunit beta-3 [K07825]
GNB4 (100669106): LOW QUALITY PROTEIN: guanine nucleotide-binding protein subunit beta-4 [K04538]
GNB5 (100674665): guanine nucleotide-binding protein subunit beta-5 isoform X1 [K04539]
GNG2 (100668996): guanine nucleotide-binding protein G(I)/G(S)/G(O) subunit gamma-2 isoform X2 [K07826]
GNG3 (100676083): guanine nucleotide-binding protein G(I)/G(S)/G(O) subunit gamma-3 [K04540]
GNG4 (100664179): guanine nucleotide-binding protein G(I)/G(S)/G(O) subunit gamma-4 [K04541]
GNG5 (100656403): guanine nucleotide-binding protein G(I)/G(S)/G(O) subunit gamma-5 [K04542]
GNG7 (100655407): guanine nucleotide-binding protein G(I)/G(S)/G(O) subunit gamma-7 [K04543]
GNG10 (100662559): guanine nucleotide-binding protein G(I)/G(S)/G(O) subunit gamma-10 [K04545]
GNG11 (111749727): guanine nucleotide-binding protein G(I)/G(S)/G(O) subunit gamma-11 [K04546]
GNG14 (111751488): LOW QUALITY PROTEIN: putative guanine nucleotide-binding protein G(I)/G(S)/G(O) subunit gamma-14 [K04347]
GNG12 (111750996): guanine nucleotide-binding protein G(I)/G(S)/G(O) subunit gamma-12 [K04347]
GNG13 (100675882): guanine nucleotide-binding protein G(I)/G(S)/G(O) subunit gamma-13 [K04547]
GNGT1 (111749728): guanine nucleotide-binding protein G(T) subunit gamma-T1 [K04548]
GNGT2 (111751775): guanine nucleotide-binding protein G(I)/G(S)/G(O) subunit gamma-T2 [K04549]
GRK3 (100666578): beta-adrenergic receptor kinase 2 isoform X1 [K00910; EC 2.7.11.15]
GRK2 (100671884): beta-adrenergic receptor kinase 1 isoform X1 [K00910; EC 2.7.11.15]
KCNJ3 (100668323): LOW QUALITY PROTEIN: G protein-activated inward rectifier potassium channel 1 [K04997]
CACNA1A (100655176): LOW QUALITY PROTEIN: voltage-dependent P/Q-type calcium channel subunit alpha-1A [K04344]
SLC1A2 (100672626): excitatory amino acid transporter 2 isoform X2 [K05613]
SLC1A7 (100677557): excitatory amino acid transporter 5 isoform X1 [K05618]
SLC1A1 (100671507): excitatory amino acid transporter 3 [K05612]
SLC1A6 (100673388): excitatory amino acid transporter 4 isoform X1 [K05617]
CACNA1D (100659992): LOW QUALITY PROTEIN: voltage-dependent L-type calcium channel subunit alpha-1D [K04851]
SLC1A3 (100655719): excitatory amino acid transporter 1 [K05614]
GLUL (100673871): glutamine synthetase [K01915; EC 6.3.1.2]
SLC38A3 (100670517): sodium-coupled neutral amino acid transporter 3 isoform X1 [K13576]

[Compounds on the reference map, across all species]
L-Glutamate; L-Glutamine; Calcium cation; Diacylglycerol; Potassium cation; 3',5'-Cyclic AMP; D-myo-Inositol 1,4,5-trisphosphate; Sodium cation

Name of this pathway: Glutamatergic synapse - Loxodonta africana (African savanna elephant)
KEGG pathway lav04724
Class: Organismal Systems > Nervous system

Glutamate is the major excitatory neurotransmitter in the mammalian central nervous system(CNS). Glutamate is packaged into synaptic vesicles in the presynaptic terminal. Once released into the synaptic cleft, glutamate acts on postsynaptic ionotropic glutamate receptors (iGluRs) to mediate fast excitatory synaptic transmission. Glutamate can also act on metabotropic glutamate receptors (mGluRs) and exert a variety of modulatory effects through their coupling to G proteins and the subsequent recruitment of second messenger systems. Presynaptically localized Group II and Group III mGluRs are thought to represent the classical inhibitory autoreceptor mechanism that suppresses excess glutamate release. After its action on these receptors, glutamate can be removed from the synaptic cleft by EAATs located either on the presynaptic terminal, neighboring glial cells, or the postsynaptic neuron. In glia, glutamate is converted to glutamine, which is then transported back to the presynaptic terminal and converted back to glutamate.

[Related pathways]
Citrate cycle (TCA cycle); Calcium signaling pathway; Long-term potentiation; Synaptic vesicle cycle; Long-term depression
